Glycine biosynthesis in Streptomyces scabiei 87.22

Class: Amino-acid biosynthesis. Proteins placed by automatic annotation (unreviewed entries).

Sub-pathway: glycine from L-serine
Step 1 of 1: glycine hydroxymethyltransferase (EC 2.1.2.1). Genes: glyA1 (SCAB_35641, C9YTF8), glyA (SCAB_6851, C9YX96), glyA (SCAB_27491, C9Z5E2), glyA (SCAB_28851, C9Z8F7)
  (6R)-5,10-methylene-5,6,7,8-tetrahydrofolate + glycine + H2O = (6S)-5,6,7,8-tetrahydrofolate + L-serine [RHEA:15481]
